Solute transport > carrier-mediated transport > CPA superfamily > CPA-1 family > proton:lithium/sodium cation antiporter (SOS1)
Marchantia polymorpha, MapMan bin assignment (MapMan store resource 538)

Identifier: 24.2.8.1.2
Parent bin: Solute transport > carrier-mediated transport > CPA superfamily > CPA-1 family

Genes assigned to this bin (2):
- mapoly0206s0002
- mapoly0062s0025
